Organism: Molossus molossus. Proteins placed by automatic annotation (unreviewed entries).

Member: [heparan sulfate]-glucosamine N-sulfotransferase (EC 2.8.2.8). Genes: HJG59_012903 (A0A7J8IA59)
  alpha-D-glucosaminyl-[heparan sulfate](n) + 3'-phosphoadenylyl sulfate = N-sulfo-alpha-D-glucosaminyl-[heparan sulfate](n) + adenosine 3',5'-bisphosphate + 2 H(+) [RHEA:21980]
Member: protein xylosyltransferase (EC 2.4.2.26). Genes: HJG59_019666 (A0A7J8D339), HJG59_019665 (A0A7J8J3W3)
  L-seryl-[protein] + UDP-alpha-D-xylose = 3-O-(beta-D-xylosyl)-L-seryl-[protein] + UDP + H(+) [RHEA:50192]
Other members. Genes: HJG59_012904 (A0A7J8I979)

Pathway: heparan sulfate biosynthesis (glycan metabolism) in Molossus molossus.
